oleate beta-oxidation (isomerase-dependent, yeast) in Petasospora fabianii
Subsystem of Cyberlindnera_fabianii (ruokokoski/metabolic-NN), a genome-scale metabolic model of Petasospora fabianii. It holds 4 reactions and 1 gene.
The model file names no subsystems; reactions are grouped by the subsystem or pathway that their identifiers have in BiGG, VMH, KEGG or MetaCyc, so a group may be only a fragment of its pathway.

1. Delta3-Delta2-enoyl-CoA isomerase (5.3.3.8) (UF02189_C), EC 5.3.3.21
   (3Z)-decenoyl-CoA <=> (2E)-decenoyl-CoA  (cytosol)
   Genes: A0A061AYG7
   KEGG R04100

2. Delta3-Delta2-enoyl-CoA isomerase (5.3.3.8) (UF02189_X), EC 5.3.3.21
   (3Z)-decenoyl-CoA <=> (2E)-decenoyl-CoA  (peroxisome)
   KEGG R04100

3. 3-cis-Dodecenoyl-CoA delta3-cis-delta2-trans-isomerase (5.3.3.8) (UF02191_C), EC 5.3.3.21
   (3E)-dodecenoyl-CoA <=> (2E)-dodecenoyl-CoA  (cytosol)
   Genes: A0A061AYG7
   KEGG R04100

4. 3-cis-Dodecenoyl-CoA delta3-cis-delta2-trans-isomerase (5.3.3.8) (UF02191_X), EC 5.3.3.21
   (3E)-dodecenoyl-CoA <=> (2E)-dodecenoyl-CoA  (peroxisome)
   KEGG R04100